Pyrimidine degradation in Suicoccus acidiformans ZY16052

Genome GCF_003546865.1 (Bacilli); 6 of 7 orthologous groups present.

- SsuD, Pyrimidine monooxygenase RutA (COG2141; EC 1.14.99.46): CL176_RS03070 (WP_118990006.1, 333 aa), CL176_RS04580 (WP_118990242.1, 359 aa), CL176_RS09135 (WP_118991035.1, 337 aa), CL176_RS09220 (WP_118991051.1, 361 aa)
  (1) uracil + FMNH2 + NADH + O2 = (Z)-3-ureidoacrylate + FMN + NAD(+) + H2O + H(+). (2) thymine + FMNH2 + NADH + O2 = (Z)-2-methylureidoacrylate + FMN + NAD(+) + H2O + H(+)
- PncA, Ureidoacrylate amidohydrolase (COG1335; EC 3.5.1.110): CL176_RS00975 (WP_118989638.1, 182 aa)
  (1) (Z)-3-ureidoacrylate + H2O + H(+) = (Z)-3-aminoacrylate + NH4(+) + CO2. (2) (Z)-2-methylureidoacrylate + H2O + H(+) = (Z)-2-methylaminoacrylate + NH4(+) + CO2
- RidA, Enamine deaminase RidA (COG0251; EC 3.5.99.10): CL176_RS08645 (WP_118990951.1, 125 aa)
  (1) 2-iminobutanoate + H2O = 2-oxobutanoate + NH4(+). (2) 2-iminopropanoate + H2O = pyruvate + NH4(+)
- NfnB, Malonic semialdehyde reductase (COG0778; EC 1.1.1.298): CL176_RS01295 (WP_240430566.1, 181 aa), CL176_RS03270 (WP_118990042.1, 252 aa), CL176_RS08970 (WP_276102282.1, 247 aa), CL176_RS08980 (WP_118991007.1, 93 aa)
  3-hydroxypropanoate + NADP(+) = 3-oxopropanoate + NADPH + H(+)
- YdfG, 3-hydroxy acid dehydrogenase (COG4221; 1.1.1.298;EC 1.1.1.381): CL176_RS12665 (WP_240430596.1, 69 aa)
  3-hydroxypropanoate + NADP(+) = 3-oxopropanoate + NADPH + H(+); L-allo-threonine + NADP(+) = aminoacetone + CO2 + NADPH
- RutF, NADH-flavin reductase (COG1853; EC 1.5.1.42): CL176_RS03875 (WP_118990151.1, 204 aa)
  FMNH2 + NAD(+) = FMN + NADH + 2 H(+)
Not found in this genome: UraA (COG2233)
